MapMan bin: Coenzyme metabolism > tetrapyrrol biosynthesis > siroheme biosynthesis
Species: Capsicum annuum
Database: MapMan bin assignment (PLAZA 5.0)
Identifier: 7.12.3
Parent bin: Coenzyme metabolism > tetrapyrrol biosynthesis
Child terms with annotated genes: Coenzyme metabolism > tetrapyrrol biosynthesis > siroheme biosynthesis > uroporphyrinogen III methyltransferase (1); Coenzyme metabolism > tetrapyrrol biosynthesis > siroheme biosynthesis > sirohydrochlorin ferrochelatase (1)

Coenzyme metabolism > tetrapyrrol biosynthesis > siroheme biosynthesis > uroporphyrinogen III methyltransferase (1):
- CAN.G1393.12

Coenzyme metabolism > tetrapyrrol biosynthesis > siroheme biosynthesis > sirohydrochlorin ferrochelatase (1):
- CAN.G1799.12
